Glycine cleavage in Aliivibrio fischeri ES114

Genome GCF_000011805.1 (Gammaproteobacteria); 5 of 5 orthologous groups present.

- GcvP1, Glycine cleavage system protein P (pyridoxal-binding), N-terminal domain (COG0403; EC 1.4.4.2): VF_RS16975 (WP_011263534.1, 955 aa)
  N(6)-[(R)-lipoyl]-L-lysyl-[glycine-cleavage complex H protein] + glycine + H(+) = N(6)-[(R)-S(8)-aminomethyldihydrolipoyl]-L-lysyl-[glycine-cleavage complex H protein] + CO2
- GcvP2, Glycine cleavage system protein P (pyridoxal-binding), C-terminal domain (COG1003; EC 1.4.4.2): VF_RS16975 (WP_011263534.1, 955 aa)
  N(6)-[(R)-lipoyl]-L-lysyl-[glycine-cleavage complex H protein] + glycine + H(+) = N(6)-[(R)-S(8)-aminomethyldihydrolipoyl]-L-lysyl-[glycine-cleavage complex H protein] + CO2
- GcvT, Glycine cleavage system protein T (aminomethyltransferase) (COG0404; EC 2.1.2.10): VF_RS16960 (WP_011263531.1, 372 aa)
  N(6)-[(R)-S(8)-aminomethyldihydrolipoyl]-L-lysyl-[protein] + (6S)-5,6,7,8-tetrahydrofolate = N(6)-[(R)-dihydrolipoyl]-L-lysyl-[protein] + (6R)-5,10-methylene-5,6,7,8-tetrahydrofolate + NH4(+)
- GcvH, Glycine cleavage system protein H (lipoate-binding) (COG0509): VF_RS16970 (WP_011263533.1, 126 aa)
- Lpd, Dihydrolipoyl dehydrogenase (COG1249; EC 1.8.1.4): VF_RS11345 (WP_005420880.1, 475 aa), VF_RS11945 (WP_011262708.1, 488 aa), VF_RS12715 (WP_017019516.1, 471 aa), VF_RS12970 (WP_005421460.1, 451 aa)
  N(6)-[(R)-dihydrolipoyl]-L-lysyl-[protein] + NAD(+) = N(6)-[(R)-lipoyl]-L-lysyl-[protein] + NADH + H(+)
